DNA replication in Babesia bigemina

Class: Genetic information processing. Proteins placed by automatic annotation (unreviewed entries).

Member: ribonucleoside-diphosphate reductase (EC 1.17.4.1). Genes: BBBOND_0405840 (A0A061DEY7)
  a 2'-deoxyribonucleoside 5'-diphosphate + [thioredoxin]-disulfide + H2O = a ribonucleoside 5'-diphosphate + [thioredoxin]-dithiol [RHEA:23252]
